L-proline biosynthesis in Duganella rivi

Class: Amino-acid biosynthesis. Proteins placed by automatic annotation (unreviewed entries).

Sub-pathway: L-glutamate 5-semialdehyde from L-glutamate
Step 1 of 2: glutamate 5-kinase (EC 2.7.2.11). Genes: proB (GTP45_02460, A0A7X4KA33)
  L-glutamate + ATP = L-glutamyl 5-phosphate + ADP [RHEA:14877]
Step 2 of 2: glutamate-5-semialdehyde dehydrogenase (EC 1.2.1.41). Genes: proA (GTP45_23520, A0A7X4GU97)
  L-glutamate 5-semialdehyde + phosphate + NADP(+) = L-glutamyl 5-phosphate + NADPH + H(+) [RHEA:19541]

Sub-pathway: L-proline from L-glutamate 5-semialdehyde
Step 1 of 1: pyrroline-5-carboxylate reductase (EC 1.5.1.2). Genes: proC (GTP45_03760, A0A7X4GM18)
  L-proline + NADP(+) = (S)-1-pyrroline-5-carboxylate + NADPH + 2 H(+) [RHEA:14109]
  L-proline + NAD(+) = (S)-1-pyrroline-5-carboxylate + NADH + 2 H(+) [RHEA:14105]
